Organism: Capsicum annuum

Inferred computationally, by protein orthology, from the curated rice pathway; names of forms and residue numbers follow that pathway's proteins.

Steps (the source gives no order):

Reaction 1: 4,8,13-trimethylhexadeca-heptaenedial biosynthesis from lycopene
Inputs: trans-lycopene + O2
Outputs: pseudoionone + 4,8,13-trimethylhexadeca-heptaenedial
Compartment: plastid stroma
Where:
  trans-lycopene = lycopene

Reaction 2: 4,9,13-trimethyltetradeca-2,4,6,8,10,12-hexaene-1,14-dial biosynthesis from lycopene
Inputs: trans-lycopene + O2
Outputs: pseudoionone + 4,9,13-trimethyltetradeca-2,4,6,8,10,12-hexaene-1,14-dial
Compartment: plastid stroma

Reaction 3: 4,9-dimethyldodeca-2,4,6,8,10-pentaene-1,12-dial biosynthesis from lycopene
Inputs: trans-lycopene + O2
Outputs: pseudoionone + 4,9-dimethyldodeca-2,4,6,8,10-pentaene-1,12-dial
Compartment: plastid stroma
Enzyme or catalyst: Homologues of CCD1 [cytosol], carotenoid dioxygenase activity
Where:
  4,9-dimethyldodeca-2,4,6,8,10-pentaene-1,12-dial = 4,9-dimethyldodeca-2,4,6,8,10-pentaenedial
  Homologues of CCD1 = any of T459_02513, LOC107839360

Members (2): LOC107839360, T459_02513

Name of the pathway: Lycopene catabolism
Plant Reactome R-CAN-9609352; GO: lycopene catabolic process (GO:1901176)

Part of: Secondary metabolism